# Protein homeostasis > ubiquitin-proteasome system > ubiquitin-fold protein conjugation > MUB conjugation

Organism: Avicennia marina
Source: MapMan bin assignment (PLAZA 5.0)

Protein homeostasis > ubiquitin-proteasome system > ubiquitin-fold protein conjugation > MUB conjugation > ubiquitin-fold protein (MUB) (10):
MSTRG.21602, MSTRG.22132, MSTRG.23900, MSTRG.24108, MSTRG.24479, MSTRG.24947, MSTRG.3017, MSTRG.3059, MSTRG.3347, MSTRG.955

Protein homeostasis > ubiquitin-proteasome system > ubiquitin-fold protein conjugation > MUB conjugation > conjugation E2 protein (16):
MSTRG.21259 MSTRG.27049 MSTRG.20885 MSTRG.4822 MSTRG.20682 MSTRG.8491 MSTRG.17318 MSTRG.17123 MSTRG.8682 MSTRG.28244 MSTRG.14518 MSTRG.15827 MSTRG.64 MSTRG.13040 MSTRG.12714 MSTRG.2730

Identifier: 19.2.2.5
Parent bin: Protein homeostasis > ubiquitin-proteasome system > ubiquitin-fold protein conjugation
Child terms with annotated genes: Protein homeostasis > ubiquitin-proteasome system > ubiquitin-fold protein conjugation > MUB conjugation > ubiquitin-fold protein (MUB) (10); Protein homeostasis > ubiquitin-proteasome system > ubiquitin-fold protein conjugation > MUB conjugation > conjugation E2 protein (16)
